Alanine and Aspartate Metabolism in Tepidibacter thalassicus DSM 15285
Subsystem of EMBL GEMs Tepidibacter thalassicus DSM 15285, a genome-scale metabolic model of Tepidibacter thalassicus DSM 15285. It holds 6 reactions and 8 genes.
The model file names no subsystems; reactions are grouped by the subsystem or pathway that their identifiers have in BiGG, VMH, KEGG or MetaCyc, so a group may be only a fragment of its pathway.

reaction | equation | compartment | EC | gene rule | PMID
Alanine racemase | L-Alanine ⇌ D-Alanine | cytosol | 5.1.1.1 | WP_072726217.1 | -
L-alanine transaminase | 2-Oxoglutarate + L-Alanine ⇌ L-Glutamate + Pyruvate | cytosol | 2.6.1.2 | WP_072726135.1 | -
Aspartate transaminase | 2-Oxoglutarate + L-Aspartate ⇌ L-Glutamate + Oxaloacetate | cytosol | 2.6.1.1 | WP_072724962.1 or WP_072726135.1 or WP_072726154.1 or WP_072726357.1 | -
L-asparaginase | L-Asparagine + H2O → L-Aspartate + Ammonium | cytosol | 3.5.1.38 | WP_072724949.1 | -
Asparagine synthase (glutamine-hydrolysing) | L-Aspartate + ATP + L-Glutamine + H2O → AMP + L-Asparagine + L-Glutamate + H+ + Diphosphate | cytosol | 6.3.5.4 | WP_072725967.1 | -
Asparagine synthetase | L-Aspartate + ATP + Ammonium → AMP + L-Asparagine + H+ + Diphosphate | cytosol | 6.3.1.1 | WP_072723100.1 | -